# akt murine thymoma viral oncogene homolog 1 (RAC-alpha serine/threonine-protein kinase, Akt1, UniProt P47196)

Organism: Rattus norvegicus
EC: 2.7.11.1

## Function
AKT1 is one of 3 closely related serine/threonine-protein kinases (AKT1, AKT2 and AKT3) called the AKT kinase, and which regulate many processes including metabolism, proliferation, cell survival, growth and angiogenesis. This is mediated through serine and/or threonine phosphorylation of a range of downstream substrates. Over 100 substrate candidates have been reported so far, but for most of them, no isoform specificity has been reported. AKT is responsible of the regulation of glucose uptake by mediating insulin-induced translocation of the SLC2A4/GLUT4 glucose transporter to the cell surface. Phosphorylation of PTPN1 at 'Ser-50' negatively modulates its phosphatase activity preventing dephosphorylation of the insulin receptor and the attenuation of insulin signaling. Phosphorylation of TBC1D4 triggers the binding of this effector to inhibitory 14-3-3 proteins, which is required for insulin-stimulated glucose transport. AKT regulates also the storage of glucose in the form of glycogen by phosphorylating GSK3A at 'Ser-21' and GSK3B at 'Ser-9', resulting in inhibition of its kinase activity. Phosphorylation of GSK3 isoforms by AKT is also thought to be one mechanism by which cell proliferation is driven. AKT regulates also cell survival via the phosphorylation of MAP3K5 (apoptosis signal-related kinase). Phosphorylation of 'Ser-83' decreases MAP3K5 kinase activity stimulated by oxidative stress and thereby prevents apoptosis. AKT mediates insulin-stimulated protein synthesis by phosphorylating TSC2 at 'Ser-939' and 'Thr-1462', thereby activating mTORC1 signaling and leading to both phosphorylation of 4E-BP1 and in activation of RPS6KB1. AKT is involved in the phosphorylation of members of the FOXO factors (Forkhead family of transcription factors), leading to binding of 14-3-3 proteins and cytoplasmic localization. In particular, FOXO1 is phosphorylated at 'Thr-24', 'Ser-256' and 'Ser-319'. FOXO3 and FOXO4 are phosphorylated on equivalent sites. AKT has an important role in the regulation of NF-kappa-B-dependent gene transcription and positively regulates the activity of CREB1 (cyclic AMP (cAMP)-response element binding protein). The phosphorylation of CREB1 induces the binding of accessory proteins that are necessary for the transcription of pro-survival genes such as BCL2 and MCL1. AKT phosphorylates 'Ser-454' on ATP citrate lyase (ACLY), thereby potentially regulating ACLY activity and fatty acid synthesis. Activates the 3B isoform of cyclic nucleotide phosphodiesterase (PDE3B) via phosphorylation of 'Ser-273', resulting in reduced cyclic AMP levels and inhibition of lipolysis. Phosphorylates PIKFYVE on 'Ser-318', which results in increased PI(3)P-5 activity. The Rho GTPase-activating protein DLC1 is another substrate and its phosphorylation is implicated in the regulation cell proliferation and cell growth. AKT plays a role as key modulator of the AKT-mTOR signaling pathway controlling the tempo of the process of newborn neurons integration during adult neurogenesis, including correct neuron positioning, dendritic development and synapse formation. Signals downstream of phosphatidylinositol 3-kinase (PI(3)K) to mediate the effects of various growth factors such as platelet-derived growth factor (PDGF), epidermal growth factor (EGF), insulin and insulin-like growth factor I (IGF-I). AKT mediates the antiapoptotic effects of IGF-I. Essential for the SPATA13-mediated regulation of cell migration and adhesion assembly and disassembly. May be involved in the regulation of the placental development. Phosphorylates STK4/MST1 at 'Thr-120' and 'Thr-387' leading to inhibition of its: kinase activity, nuclear translocation, autophosphorylation and ability to phosphorylate FOXO3. Phosphorylates STK3/MST2 at 'Thr-117' and 'Thr-384' leading to inhibition of its: cleavage, kinase activity, autophosphorylation at Thr-180, binding to RASSF1 and nuclear translocation. Phosphorylates SRPK2 and enhances its kinase activity towards SRSF2 and ACIN1 and promotes its nuclear translocation (By similarity). Phosphorylates RAF1 at 'Ser-259' and negatively regulates its activity. Phosphorylation of BAD stimulates its pro-apoptotic activity (By similarity). Phosphorylates KAT6A at 'Thr-369' and this phosphorylation inhibits the interaction of KAT6A with PML and negatively regulates its acetylation activity towards p53/TP53 (By similarity).

## Regulation
IP3 activates (+) [akt murine thymoma viral oncogene homolog 1:Vav 1 guanine nucleotide exchange factor]
PIP3 activates (+) akt murine thymoma viral oncogene homolog 1
akt murine thymoma viral oncogene homolog 1 inhibits (-) Apoptosome-procaspase 9 complex
akt murine thymoma viral oncogene homolog 1 inhibits (-) SMAD3-SMAD4-FOXO4 complex
akt murine thymoma viral oncogene homolog 1 activates (+) Inhibitor of nuclear factor kappa-B kinase subunit alpha